Fructose and mannose metabolism - Bdellovibrio reynosensis
KEGG pathway brey00051
Organism: Bdellovibrio reynosensis (Prokaryotes > Bacteria > Bdellovibrionota > Bdellovibrio)
Genes are placed on KEGG's reference pathway by orthology. The organism may not use every step.
Only part of this genome's gene assignments is listed here.
Class: Metabolism > Carbohydrate metabolism

## GDP-Man biosynthesis, Man => GDP-Man (module M01015, partly present)
Step 1: D-Mannose => D-Mannose 6-phosphate. Reaction R01326.
Step 2: D-Mannose 6-phosphate <=> D-Mannose 1-phosphate (R01818, EC 5.4.2.8). Catalysed by phosphomannomutase / phosphoglucomutase: MNR06_11825.
Step 3: D-Mannose 1-phosphate => GDP-mannose. GTP + D-Mannose 1-phosphate <=> Diphosphate + GDP-mannose (R00885, EC 2.7.7.13). Catalysed by mannose-1-phosphate guanylyltransferase: MNR06_12610.

## Further reactions
- D-Fructose 6-phosphate => D-Fructose 1,6-bisphosphate. ATP + D-Fructose 6-phosphate <=> ADP + D-Fructose 1,6-bisphosphate (R00756, EC 2.7.1.11). Catalysed by 6-phosphofructokinase 1: pfkA (MNR06_14370).
- D-Fructose 1,6-bisphosphate <=> D-Glyceraldehyde 3-phosphate. D-Fructose 1,6-bisphosphate <=> Glycerone phosphate + D-Glyceraldehyde 3-phosphate (R01068, EC 4.1.2.13). Catalysed by fructose-bisphosphate aldolase, class I: MNR06_02030.
- D-Glyceraldehyde 3-phosphate <=> Glycerone phosphate (R01015, EC 5.3.1.1). Catalysed by triosephosphate isomerase (TIM): tpiA (MNR06_07495).
- D-Fructose 1-phosphate <=> Glycerone phosphate + D-Glyceraldehyde (R02568, EC 4.1.2.13). Catalysed by fructose-bisphosphate aldolase, class I: MNR06_02030.
- D-Allose 6-phosphate <=> D-Allulose 6-phosphate (R09030, EC 5.3.1.6). Catalysed by ribose 5-phosphate isomerase B: MNR06_03425.
